Clusters of the STRING functional association network
Organism: Pseudoalteromonas prydzensis

Sulfur amino acid metabolic process, and Sulfate reduction: GCA_001661495_01106, GCA_001661495_01111, GCA_001661495_01125, GCA_001661495_01185, GCA_001661495_01186, GCA_001661495_01187, GCA_001661495_01489, GCA_001661495_01861, GCA_001661495_03035, GCA_001661495_03159, GCA_001661495_03446, GCA_001661495_03447, GCA_001661495_03448, GCA_001661495_03632, GCA_001661495_03680, GCA_001661495_03830, GCA_001661495_04046, GCA_001661495_04055, GCA_001661495_04336
Homoserine metabolic process, and S-methyltransferase activity: GCA_001661495_01106, GCA_001661495_01185, GCA_001661495_01186, GCA_001661495_01187, GCA_001661495_01861, GCA_001661495_03035, GCA_001661495_03446, GCA_001661495_03447, GCA_001661495_03448, GCA_001661495_03632, GCA_001661495_03680, GCA_001661495_03830, GCA_001661495_04055
Methionine synthase activity, and Transsulfuration: GCA_001661495_01186, GCA_001661495_01187, GCA_001661495_01861, GCA_001661495_03632, GCA_001661495_03830
Sulfite reductase activity, and Transsulfuration: GCA_001661495_03446, GCA_001661495_03447, GCA_001661495_03448, GCA_001661495_03680, GCA_001661495_04055
Cysteine biosynthetic process from serine, and Gluconeogenesis: GCA_001661495_01111, GCA_001661495_01125, GCA_001661495_01489, GCA_001661495_03159, GCA_001661495_04046, GCA_001661495_04336
Sulfate adenylyltransferase complex (ATP), and Phosphatidylinositol metabolic process: GCA_001661495_04310, GCA_001661495_04506, GCA_001661495_04507, GCA_001661495_04509, GCA_001661495_04510
Nucleoside monophosphate metabolic process, and Glycine metabolic process: GCA_001661495_00226, GCA_001661495_00237, GCA_001661495_00238, GCA_001661495_00239, GCA_001661495_00595, GCA_001661495_00596, GCA_001661495_00663, GCA_001661495_00791, GCA_001661495_00846, GCA_001661495_00872, GCA_001661495_00876, GCA_001661495_00877, GCA_001661495_00959, GCA_001661495_00961, GCA_001661495_01013, GCA_001661495_01048, GCA_001661495_01098, GCA_001661495_01114, GCA_001661495_01115, GCA_001661495_01145, GCA_001661495_01250, GCA_001661495_01251, GCA_001661495_01252, GCA_001661495_01253, GCA_001661495_01390, GCA_001661495_01480, GCA_001661495_01483, GCA_001661495_01491, GCA_001661495_01505, GCA_001661495_01707, GCA_001661495_01810, GCA_001661495_01811, GCA_001661495_01880, GCA_001661495_02078, GCA_001661495_02280, GCA_001661495_02441, GCA_001661495_02472, GCA_001661495_02478, GCA_001661495_02534, GCA_001661495_02647, GCA_001661495_02648, GCA_001661495_02710, GCA_001661495_02747, GCA_001661495_02941, GCA_001661495_03266, GCA_001661495_03558, GCA_001661495_03626, GCA_001661495_03629, GCA_001661495_03687, GCA_001661495_03732, GCA_001661495_03736, GCA_001661495_03924, GCA_001661495_04077, GCA_001661495_04081, GCA_001661495_04082, GCA_001661495_04142, GCA_001661495_04159
Nucleoside monophosphate metabolic process, and Nucleotidase activity: GCA_001661495_00226, GCA_001661495_00237, GCA_001661495_00238, GCA_001661495_00239, GCA_001661495_00596, GCA_001661495_00663, GCA_001661495_00791, GCA_001661495_00846, GCA_001661495_00876, GCA_001661495_00877, GCA_001661495_01048, GCA_001661495_01098, GCA_001661495_01114, GCA_001661495_01115, GCA_001661495_01390, GCA_001661495_01480, GCA_001661495_01505, GCA_001661495_02078, GCA_001661495_02280, GCA_001661495_02441, GCA_001661495_02472, GCA_001661495_02710, GCA_001661495_02747, GCA_001661495_03266, GCA_001661495_03558, GCA_001661495_03626, GCA_001661495_03736, GCA_001661495_03924, GCA_001661495_04077, GCA_001661495_04142
Mixed, incl. Nucleotide salvage, and Nucleotidase activity: GCA_001661495_00237, GCA_001661495_00238, GCA_001661495_00239, GCA_001661495_00596, GCA_001661495_00791, GCA_001661495_00846, GCA_001661495_00876, GCA_001661495_00877, GCA_001661495_01048, GCA_001661495_01114, GCA_001661495_01115, GCA_001661495_01390, GCA_001661495_01505, GCA_001661495_02472, GCA_001661495_03266, GCA_001661495_03558, GCA_001661495_03626, GCA_001661495_03736, GCA_001661495_03924, GCA_001661495_04077, GCA_001661495_04142
Mixed, incl. Nucleotidase activity, and GMP biosynthesis: GCA_001661495_00791, GCA_001661495_00846, GCA_001661495_01114, GCA_001661495_01115, GCA_001661495_01390, GCA_001661495_02472, GCA_001661495_03558, GCA_001661495_03736, GCA_001661495_03924, GCA_001661495_04077
GMP biosynthesis, and Adenylosuccinate synthetase: GCA_001661495_00791, GCA_001661495_01114, GCA_001661495_01115, GCA_001661495_03924, GCA_001661495_04077
UMP salvage, and Nucleoside catabolic process: GCA_001661495_00237, GCA_001661495_00238, GCA_001661495_00239, GCA_001661495_00596, GCA_001661495_00876, GCA_001661495_00877, GCA_001661495_03266
Mixed, incl. dTTP biosynthetic process, and Tetrahydrofolate biosynthetic process: GCA_001661495_00226, GCA_001661495_00663, GCA_001661495_01098, GCA_001661495_01480, GCA_001661495_02078, GCA_001661495_02441, GCA_001661495_02710
Ribonucleoside monophosphate biosynthetic process, and Glycine metabolic process: GCA_001661495_00595, GCA_001661495_00872, GCA_001661495_00959, GCA_001661495_00961, GCA_001661495_01013, GCA_001661495_01145, GCA_001661495_01250, GCA_001661495_01251, GCA_001661495_01252, GCA_001661495_01253, GCA_001661495_01483, GCA_001661495_01491, GCA_001661495_01707, GCA_001661495_01810, GCA_001661495_01811, GCA_001661495_01880, GCA_001661495_02478, GCA_001661495_02534, GCA_001661495_02647, GCA_001661495_02648, GCA_001661495_02941, GCA_001661495_03629, GCA_001661495_03687, GCA_001661495_03732, GCA_001661495_04081, GCA_001661495_04082, GCA_001661495_04159
IMP metabolic process, and Glycine catabolic process: GCA_001661495_00959, GCA_001661495_00961, GCA_001661495_01013, GCA_001661495_01250, GCA_001661495_01251, GCA_001661495_01252, GCA_001661495_01253, GCA_001661495_01483, GCA_001661495_01491, GCA_001661495_01810, GCA_001661495_01811, GCA_001661495_02534, GCA_001661495_02941, GCA_001661495_03687, GCA_001661495_03732, GCA_001661495_04081, GCA_001661495_04082
IMP metabolic process: GCA_001661495_00959, GCA_001661495_00961, GCA_001661495_01483, GCA_001661495_03732, GCA_001661495_04081, GCA_001661495_04082
Glycine catabolic process, and One-carbon metabolism: GCA_001661495_01013, GCA_001661495_01250, GCA_001661495_01251, GCA_001661495_01252, GCA_001661495_01253, GCA_001661495_01491, GCA_001661495_02941
De novo UMP biosynthetic process, and Threonine-type peptidase activity: GCA_001661495_00872, GCA_001661495_01145, GCA_001661495_01707, GCA_001661495_01880, GCA_001661495_02478, GCA_001661495_02647, GCA_001661495_02648, GCA_001661495_03629
Mixed, incl. Arginine and proline metabolism, and Amino acid salvage: GCA_001661495_00108, GCA_001661495_00542, GCA_001661495_00543, GCA_001661495_00544, GCA_001661495_00545, GCA_001661495_00851, GCA_001661495_00852, GCA_001661495_00853, GCA_001661495_00875, GCA_001661495_01189, GCA_001661495_01386, GCA_001661495_01387, GCA_001661495_01388, GCA_001661495_01389, GCA_001661495_01706, GCA_001661495_01742, GCA_001661495_01760, GCA_001661495_01904, GCA_001661495_02003, GCA_001661495_02408, GCA_001661495_02409, GCA_001661495_02411, GCA_001661495_02412, GCA_001661495_02413, GCA_001661495_02414, GCA_001661495_02415, GCA_001661495_02416, GCA_001661495_02502, GCA_001661495_02914, GCA_001661495_03014, GCA_001661495_03124, GCA_001661495_03342, GCA_001661495_03470, GCA_001661495_03621, GCA_001661495_03695, GCA_001661495_03766, GCA_001661495_03767, GCA_001661495_03828, GCA_001661495_03829, GCA_001661495_03944, GCA_001661495_03945, GCA_001661495_03946, GCA_001661495_03947, GCA_001661495_03948, GCA_001661495_03949, GCA_001661495_04286, GCA_001661495_04458, GCA_001661495_04588
Mixed, incl. Arginine and proline metabolism, and Amino acid salvage: GCA_001661495_00108, GCA_001661495_00542, GCA_001661495_00543, GCA_001661495_00544, GCA_001661495_00545, GCA_001661495_00875, GCA_001661495_01189, GCA_001661495_01706, GCA_001661495_01742, GCA_001661495_01760, GCA_001661495_01904, GCA_001661495_02003, GCA_001661495_02408, GCA_001661495_02409, GCA_001661495_02411, GCA_001661495_02412, GCA_001661495_02413, GCA_001661495_02414, GCA_001661495_02415, GCA_001661495_02416, GCA_001661495_02502, GCA_001661495_03014, GCA_001661495_03124, GCA_001661495_03470, GCA_001661495_03621, GCA_001661495_03695, GCA_001661495_03766, GCA_001661495_03767, GCA_001661495_03944, GCA_001661495_03945, GCA_001661495_03946, GCA_001661495_03947, GCA_001661495_03948, GCA_001661495_03949, GCA_001661495_04286, GCA_001661495_04458, GCA_001661495_04588
Mixed, incl. Glutamine family amino acid catabolic process, and Asparagine biosynthesis: GCA_001661495_00108, GCA_001661495_00542, GCA_001661495_00543, GCA_001661495_00544, GCA_001661495_00545, GCA_001661495_01189, GCA_001661495_01706, GCA_001661495_01742, GCA_001661495_01760, GCA_001661495_01904, GCA_001661495_03014, GCA_001661495_03124, GCA_001661495_03621, GCA_001661495_03695, GCA_001661495_03945, GCA_001661495_03946, GCA_001661495_03947, GCA_001661495_03948, GCA_001661495_03949
Arginine metabolism, and Fumarate metabolic process: GCA_001661495_00108, GCA_001661495_00542, GCA_001661495_00543, GCA_001661495_00544, GCA_001661495_01706, GCA_001661495_01742, GCA_001661495_03945, GCA_001661495_03946, GCA_001661495_03947, GCA_001661495_03948, GCA_001661495_03949
Arginine metabolism: GCA_001661495_00108, GCA_001661495_00542, GCA_001661495_03947, GCA_001661495_03948, GCA_001661495_03949
Asparagine biosynthesis, and Asp/Glu/Hydantoin racemase: GCA_001661495_01189, GCA_001661495_01760, GCA_001661495_01904, GCA_001661495_03621, GCA_001661495_03695
Amino acid salvage, and Polyamine metabolic process: GCA_001661495_00875, GCA_001661495_02003, GCA_001661495_02408, GCA_001661495_02409, GCA_001661495_02411, GCA_001661495_02412, GCA_001661495_02413, GCA_001661495_02414, GCA_001661495_02415, GCA_001661495_02416, GCA_001661495_02502, GCA_001661495_03470, GCA_001661495_03766, GCA_001661495_03767, GCA_001661495_03944, GCA_001661495_04286, GCA_001661495_04458, GCA_001661495_04588
Polyamine metabolic process, and Arginase family: GCA_001661495_00875, GCA_001661495_02003, GCA_001661495_02502, GCA_001661495_03470, GCA_001661495_03766, GCA_001661495_03767, GCA_001661495_03944, GCA_001661495_04286, GCA_001661495_04458, GCA_001661495_04588
Spermine/spermidine synthase domain, and Zymogen: GCA_001661495_02003, GCA_001661495_03470, GCA_001661495_03944, GCA_001661495_04286, GCA_001661495_04458
Amino acid salvage, and Novobiocin biosynthesis: GCA_001661495_02411, GCA_001661495_02412, GCA_001661495_02413, GCA_001661495_02414, GCA_001661495_02415, GCA_001661495_02416
Mixed, incl. Large ribosomal subunit, and mRNA binding: GCA_001661495_03439, GCA_001661495_03440, GCA_001661495_03443, GCA_001661495_03584, GCA_001661495_03789, GCA_001661495_04496, GCA_001661495_04498
L-phenylalanine catabolic process, and Tyrosine metabolism: GCA_001661495_00852, GCA_001661495_00853, GCA_001661495_01388, GCA_001661495_01389, GCA_001661495_02914, GCA_001661495_03342, GCA_001661495_03828, GCA_001661495_03829
Mixed, incl. Vitamin metabolic process, and Pyridine nucleotide metabolic process: GCA_001661495_00121, GCA_001661495_00935, GCA_001661495_01007, GCA_001661495_01035, GCA_001661495_01036, GCA_001661495_01037, GCA_001661495_01038, GCA_001661495_01039, GCA_001661495_01040, GCA_001661495_01041, GCA_001661495_01532, GCA_001661495_01983, GCA_001661495_02005, GCA_001661495_02060, GCA_001661495_02123, GCA_001661495_02227, GCA_001661495_02321, GCA_001661495_02439, GCA_001661495_02440, GCA_001661495_02442, GCA_001661495_02447, GCA_001661495_02448, GCA_001661495_02563, GCA_001661495_02670, GCA_001661495_02795, GCA_001661495_02801, GCA_001661495_02942, GCA_001661495_02943, GCA_001661495_02944, GCA_001661495_02945, GCA_001661495_02946, GCA_001661495_03197, GCA_001661495_03371, GCA_001661495_03485, GCA_001661495_03486, GCA_001661495_03662, GCA_001661495_03665, GCA_001661495_03692, GCA_001661495_03704, GCA_001661495_03705, GCA_001661495_04056, GCA_001661495_04483, GCA_001661495_04485, GCA_001661495_04486
Vitamin metabolic process, and Coenzyme A biosynthesis: GCA_001661495_00935, GCA_001661495_01035, GCA_001661495_01036, GCA_001661495_01037, GCA_001661495_01038, GCA_001661495_01039, GCA_001661495_01040, GCA_001661495_01041, GCA_001661495_02005, GCA_001661495_02060, GCA_001661495_02123, GCA_001661495_02227, GCA_001661495_02321, GCA_001661495_02439, GCA_001661495_02440, GCA_001661495_02670, GCA_001661495_02795, GCA_001661495_02942, GCA_001661495_02943, GCA_001661495_02944, GCA_001661495_02945, GCA_001661495_02946, GCA_001661495_03662, GCA_001661495_03665, GCA_001661495_03692, GCA_001661495_03704, GCA_001661495_03705, GCA_001661495_04483, GCA_001661495_04485, GCA_001661495_04486
Riboflavin metabolic process, and Pteridine-containing compound biosynthetic process: GCA_001661495_01040, GCA_001661495_02005, GCA_001661495_02060, GCA_001661495_02123, GCA_001661495_02227, GCA_001661495_02321, GCA_001661495_02439, GCA_001661495_02440, GCA_001661495_02670, GCA_001661495_02942, GCA_001661495_02943, GCA_001661495_02944, GCA_001661495_02945, GCA_001661495_02946, GCA_001661495_03704, GCA_001661495_03705
Riboflavin metabolic process: GCA_001661495_02060, GCA_001661495_02670, GCA_001661495_02944, GCA_001661495_02945, GCA_001661495_02946
Pteridine-containing compound biosynthetic process: GCA_001661495_01040, GCA_001661495_02005, GCA_001661495_02227, GCA_001661495_02321, GCA_001661495_02439, GCA_001661495_02440, GCA_001661495_03704, GCA_001661495_03705
Mixed, incl. Coenzyme A metabolic process, and Pantothenate biosynthesis: GCA_001661495_00935, GCA_001661495_01035, GCA_001661495_01036, GCA_001661495_01037, GCA_001661495_01038, GCA_001661495_01039, GCA_001661495_01041, GCA_001661495_02795, GCA_001661495_03662, GCA_001661495_03665, GCA_001661495_03692, GCA_001661495_04483, GCA_001661495_04485, GCA_001661495_04486
Coenzyme A metabolic process, and Biotin: GCA_001661495_00935, GCA_001661495_03665, GCA_001661495_04483, GCA_001661495_04485, GCA_001661495_04486
Pantothenate biosynthesis, and mRNA processing: GCA_001661495_01037, GCA_001661495_01038, GCA_001661495_01039, GCA_001661495_01041, GCA_001661495_03662
Pyridine nucleotide biosynthetic process, and NAD catabolic process: GCA_001661495_00121, GCA_001661495_01007, GCA_001661495_01532, GCA_001661495_01983, GCA_001661495_02442, GCA_001661495_02563, GCA_001661495_02801, GCA_001661495_03197, GCA_001661495_03371, GCA_001661495_04056
Nicotinamide nucleotide biosynthetic process, and Oxidoreductase activity, acting on NAD(P)H, NAD(P) as acceptor: GCA_001661495_00121, GCA_001661495_01532, GCA_001661495_02442, GCA_001661495_03197, GCA_001661495_03371
